# DNA damage response > base excision repair (BER) > DNA phosphatase (ZDP)

Organism: Zea mays
Source: MapMan bin assignment (MapMan store resource 537)

Genes assigned to this bin (2):
- LOC541878 (diphosphonucleotide phosphatase 2)
- Zm00001d039778

Identifier: 14.5.6
Parent bin: DNA damage response > base excision repair (BER)
